One subsystem of AGORA2 Helicobacter canis NCTC 12740, a genome-scale metabolic model of Helicobacter canis NCTC 12740, version 2.01: 8 reactions and 7 genes.
Reactions are grouped by the subsystem they have in other AGORA2 strains.

reaction | equation | compartment | EC | gene rule | PMID
anthranilate synthase | chorismate + L-glutamine => anthranilate + L-glutamate + H+ + Pyruvate | cytoplasm | 4.1.3.27 | HMPREF2087_RS04390 and HMPREF2087_RS04385 | -
anthranilate phosphoribosyltransferase | anthranilate + 5-Phospho-alpha-D-ribose 1-diphosphate => Diphosphate + N-(5-Phospho-D-ribosyl)anthranilate | cytoplasm | 2.4.2.18 | HMPREF2087_RS04380 | -
phosphoribosylanthranilate isomerase | N-(5-Phospho-D-ribosyl)anthranilate <=> 1-(2-Carboxyphenylamino)-1-deoxy-D-ribulose 5-phosphate | cytoplasm | 5.3.1.24 | HMPREF2087_RS04440 | -
indole-3-glycerol-phosphate synthase | 1-(2-Carboxyphenylamino)-1-deoxy-D-ribulose 5-phosphate + H+ => C-(3-Indolyl)-glycerol 3-phosphate + CO2 + H2O | cytoplasm | 4.1.1.48 | HMPREF2087_RS02695 | -
tryptophan synthase (indoleglycerol phosphate) | C-(3-Indolyl)-glycerol 3-phosphate + L-serine => Glyceraldehyde 3-phosphate + H2O + L-tryptophan | cytoplasm | 4.2.1.20 | HMPREF2087_RS04445 and HMPREF2087_RS04450 | -
(1S,2R)-1-C-(indol-3-yl)glycerol 3-phosphate | C-(3-Indolyl)-glycerol 3-phosphate <=> Glyceraldehyde 3-phosphate + Indole | cytoplasm | 4.2.1.20 | HMPREF2087_RS04445 and HMPREF2087_RS04450 | -
tryptophan synthase (indole) | Indole + L-serine => H2O + L-tryptophan | cytoplasm | 4.2.1.122, 4.2.1.20 | HMPREF2087_RS04445 and HMPREF2087_RS04450 | -
anthranilate synthase 2 | chorismate + Ammonium => anthranilate + H2O + H+ + Pyruvate | cytoplasm | 4.1.3.27 | HMPREF2087_RS04390 and HMPREF2087_RS04385 | -

Subsystem: Tryptophan metabolism